Pathway: Arginine and proline metabolism - Alcanivorax sp. ALC70
KEGG pathway alca00330
Organism: Alcanivorax sp. ALC70 (Prokaryotes > Bacteria > other Gammaproteobacteria > Alcanivorax)
Projected from a reference pathway through KEGG orthologs, so not all of it need apply to this organism.
Class: Metabolism > Amino acid metabolism

[Proline biosynthesis, glutamate => proline (module M00015, complete in this genome)]
(1) L-Glutamate => L-Glutamyl 5-phosphate. ATP + L-Glutamate <=> ADP + L-Glutamyl 5-phosphate (R00239, EC 2.7.2.11). Catalysed by glutamate 5-kinase: proB (ASALC70_01414).
(2) L-Glutamyl 5-phosphate => L-Glutamate 5-semialdehyde. L-Glutamate 5-semialdehyde + Orthophosphate + NADP+ <=> L-Glutamyl 5-phosphate + NADPH + H+ (R03313, EC 1.2.1.41). Catalysed by glutamate-5-semialdehyde dehydrogenase: proA (ASALC70_03363).
(3) L-Glutamate 5-semialdehyde <=> (S)-1-Pyrroline-5-carboxylate. L-Glutamate 5-semialdehyde <=> (S)-1-Pyrroline-5-carboxylate + H2O (R03314). Non-enzymatic.
(4) (S)-1-Pyrroline-5-carboxylate <=> L-Proline. L-Proline + NADP+ <=> (S)-1-Pyrroline-5-carboxylate + NADPH + H+ (R01251, EC 1.5.1.2). Catalysed by pyrroline-5-carboxylate reductase: proC_1 (ASALC70_02287).

[Polyamine biosynthesis, arginine => agmatine => putrescine => spermidine (module M00133, partly present)]
(1) L-Arginine => Agmatine. L-Arginine <=> Agmatine + CO2 (R00566, EC 4.1.1.19). Catalysed by arginine decarboxylase: adiA_2 (ASALC70_02751); arginine decarboxylase: speA (ASALC70_02644).
(2) Agmatine => Putrescine. Reaction R01157. No gene is listed for this step.
(3) New starting compound: S-Adenosyl-L-methionine => S-Adenosylmethioninamine. S-Adenosyl-L-methionine + H+ <=> S-Adenosylmethioninamine + CO2 (R00178, EC 4.1.1.50). Catalysed by S-adenosylmethionine decarboxylase: speD (ASALC70_03265).
(4) S-Adenosylmethioninamine + Putrescine => Spermidine. S-Adenosylmethioninamine + Putrescine <=> 5'-Methylthioadenosine + Spermidine (R01920, EC 2.5.1.16). Catalysed by spermidine synthase: speE_1 (ASALC70_02643).

[Further reactions]
  (S)-1-Pyrroline-5-carboxylate <=> L-Proline. L-Proline + NAD+ <=> (S)-1-Pyrroline-5-carboxylate + NADH + H+ (R01248, EC 1.5.1.2). Catalysed by pyrroline-5-carboxylate reductase: proC_1.
  L-Ornithine => Putrescine. L-Ornithine <=> Putrescine + CO2 (R00670, EC 4.1.1.17). Catalysed by ornithine decarboxylase: speF_1 (ASALC70_03920), ldc (ASALC70_04356).
  4-Guanidinobutanamide => 4-Guanidinobutanoate. 4-Guanidinobutanamide + H2O <=> 4-Guanidinobutanoate + Ammonia (R03180, EC 3.5.1.4). Catalysed by amidase: gatA_2 (ASALC70_01611), aam_2 (ASALC70_01998), gatA_4 (ASALC70_02335), amiC_3 (ASALC70_02514), nylA (ASALC70_02721).
  N-Carbamoylputrescine => Putrescine. N-Carbamoylputrescine + H2O <=> Putrescine + CO2 + Ammonia (R01152, EC 3.5.1.53). Catalysed by N-carbamoylputrescine amidase: ramA_2 (ASALC70_00379).
  Creatinine <=> Creatine. Creatinine + H2O <=> Creatine (R01884, EC 3.5.2.10). Catalysed by creatinine amidohydrolase: mftE (ASALC70_01615).
  Creatinine => N-Methylhydantoin. Creatinine + H2O <=> N-Methylhydantoin + Ammonia (R02922, EC 3.5.4.21). Catalysed by cytosine/creatinine deaminase: tadA_1 (ASALC70_02028).
  N-Methylhydantoin <=> N-Carbamoylsarcosine. ATP + N-Methylhydantoin + 2 H2O <=> ADP + Orthophosphate + N-Carbamoylsarcosine (R03187, EC 3.5.2.14). Catalysed by N-methylhydantoinase A: apc3 (ASALC70_02159); N-methylhydantoinase B: apc4 (ASALC70_00900).
  L-1-Pyrroline-3-hydroxy-5-carboxylate => Hydroxyproline. Hydroxyproline + NAD+ <=> L-1-Pyrroline-3-hydroxy-5-carboxylate + NADH + H+ (R03291, EC 1.5.1.2). Catalysed by pyrroline-5-carboxylate reductase: proC_1.
  L-1-Pyrroline-3-hydroxy-5-carboxylate => Hydroxyproline. Hydroxyproline + NADP+ <=> L-1-Pyrroline-3-hydroxy-5-carboxylate + NADPH + H+ (R03293, EC 1.5.1.2). Catalysed by pyrroline-5-carboxylate reductase: proC_1.
  L-erythro-4-Hydroxyglutamate => (4R)-4-Hydroxy-2-oxoglutarate. L-erythro-4-Hydroxyglutamate + 2-Oxoglutarate <=> (4R)-4-Hydroxy-2-oxoglutarate + L-Glutamate (R05052, EC 2.6.1.1). Catalysed by aspartate aminotransferase: ASALC70_00656, ASALC70_02503.
  L-erythro-4-Hydroxyglutamate => (4R)-4-Hydroxy-2-oxoglutarate. D-Aspartate + (4R)-4-Hydroxy-2-oxoglutarate <=> Oxaloacetate + L-erythro-4-Hydroxyglutamate (R05053, EC 2.6.1.21). Catalysed by D-alanine transaminase: dat (ASALC70_03354).
  Peptide => L-Proline. Peptide + H2O <=> L-Proline + Peptide (R00135, EC 3.4.11.5). Catalysed by proline iminopeptidase: pip (ASALC70_01731).
  trans-3-Hydroxy-L-proline => 1-Pyrroline-2-carboxylate. trans-3-Hydroxy-L-proline <=> 1-Pyrroline-2-carboxylate + H2O (R04374, EC 4.2.1.77). Catalysed by trans-L-3-hydroxyproline dehydratase: ASALC70_03571.

[Compounds on the reference map, across all species]
Peptide; S-Adenosyl-L-methionine; Pyruvate; L-Glutamate; Glyoxylate; L-Arginine; L-Ornithine; Urea; Putrescine; L-Proline; Agmatine; Sarcosine; p-Coumaroyl-CoA; Creatine; Spermidine; 4-Aminobutanoate; Feruloyl-CoA; 5-Aminopentanoate; N-Carbamoylputrescine; L-Aspartate 4-semialdehyde; Nitric oxide; 4-Aminobutyraldehyde; Guanidinoacetate; Spermine; D-Proline; Creatinine; Homocarnosine; 1,3-Diaminopropane; 4-Guanidinobutanoate; N-Carbamoylsarcosine; 5-Amino-2-oxopentanoic acid; S-Adenosylmethioninamine; Hydroxyproline; L-Glutamate 5-semialdehyde; N-Acetyl-L-glutamate 5-semialdehyde; Nopaline; Phosphocreatine; N-Methylhydantoin; 4-Guanidinobutanal; N-Acetylputrescine; 4-Acetamidobutanoate; 4-Guanidinobutanamide; Phosphoguanidinoacetate; L-Glutamyl 5-phosphate; N2-Succinyl-L-arginine; Norspermidine; N2-Succinyl-L-ornithine; 1-Pyrroline-2-carboxylate; 5-Guanidino-2-oxopentanoate; (S)-1-Pyrroline-5-carboxylate; Octopine; L-1-Pyrroline-3-hydroxy-5-carboxylate; trans-3-Hydroxy-L-proline; N-Succinyl-L-glutamate; N-Succinyl-L-glutamate 5-semialdehyde; N(omega)-Hydroxyarginine; N4-Acetylaminobutanal; L-4-Hydroxyglutamate semialdehyde; L-Arginine phosphate; (4R)-4-Hydroxy-2-oxoglutarate; L-erythro-4-Hydroxyglutamate; Feruloylputrescine; gamma-L-Glutamylputrescine; gamma-Glutamyl-gamma-aminobutyraldehyde; 4-(L-gamma-Glutamylamino)butanoate; Carboxyspermidine; Carboxynorspermidine; p-Coumaroylputrescine; cis-3-Hydroxy-L-proline; N1-(3-Aminopropyl)agmatine; N1-[(S)-3-amino-3-carboxypropyl]agmatine

[Modules complete in this genome]
  Proline biosynthesis, glutamate => proline (M00015)

[Related pathways]
  Citrate cycle (TCA cycle); Arginine biosynthesis; Alanine, aspartate and glutamate metabolism; Glycine, serine and threonine metabolism; Cysteine and methionine metabolism; Lysine degradation; beta-Alanine metabolism; D-Amino acid metabolism; Glutathione metabolism; Glyoxylate and dicarboxylate metabolism; Butanoate metabolism; Pantothenate and CoA biosynthesis
